One subsystem of EMBL GEMs Tistrella mobilis KA081020 065, a genome-scale metabolic model of Tistrella mobilis KA081020 065: 10 reactions and 7 genes.
The model file names no subsystems; reactions are grouped by the subsystem or pathway that their identifiers have in BiGG, VMH, KEGG or MetaCyc, so a group may be only a fragment of its pathway.

1. Glycolaldehyde dehydrogenase, EC 1.2.1.21
   Glycolaldehyde + H2O + NAD+ => Glycolate + 2 H+ + NADH  (cytosol)
   Genes: WP_014744124.1

2. Methylenetetrahydrofolate dehydrogenase (NADP), EC 1.5.1.5
   5,10-Methylenetetrahydrofolate + NADP+ <=> 5,10-Methenyltetrahydrofolate + NADPH  (cytosol)
   Genes: WP_014746615.1

3. Methenyltetrahydrofolate cyclohydrolase, EC 3.5.4.9
   H2O + 5,10-Methenyltetrahydrofolate <=> 10-Formyltetrahydrofolate + H+  (cytosol)
   Genes: WP_014746615.1

4. Formyltetrahydrofolate deformylase, EC 3.5.1.10
   10-Formyltetrahydrofolate + H2O => Formate + H+ + 5,6,7,8-Tetrahydrofolate  (cytosol)
   Genes: WP_014748162.1

5. Tetrahydrofolate aminomethyltransferase, EC 2.1.2.10
   H2O + 5,10-Methenyltetrahydrofolate => 5-Formyltetrahydrofolate + H+  (cytosol)
   Genes: WP_014746835.1

6. Aminomethyltransferase, EC 2.1.2.10
   5-Formyltetrahydrofolate + H+ => H2O + 5,10-Methenyltetrahydrofolate  (cytosol)
   Genes: WP_041604829.1

7. 5 formethyltetrahydrofolate cyclo ligase, EC 6.3.3.2
   5-Formyltetrahydrofolate + ATP => ADP + 5,10-Methenyltetrahydrofolate + Phosphate  (cytosol)
   Genes: WP_041604829.1

8. Methylenetetrahydrofolate dehydrogenase  NAD, EC 1.5.1.15
   5,10-Methylenetetrahydrofolate + NAD+ => 5,10-Methenyltetrahydrofolate + NADH  (cytosol)
   Genes: WP_014744814.1

9. 5,10-methylenetetrahydrofolate reductase (NADH), EC 1.5.1.20
   2 H+ + 5,10-Methylenetetrahydrofolate + NADH => 5-Methyltetrahydrofolate + NAD+  (cytosol)
   Genes: WP_014744343.1

10. 5,10-methylenetetrahydrofolate reductase (NADH), EC 1.5.1.20
   H+ + 5,10-Methylenetetrahydrofolate + NADH => 5-Methyltetrahydrofolate + NAD+  (cytosol)
   Genes: WP_014744343.1

Subsystem: Folate Metabolism